Pathway: Porphyrin metabolism - Affinirhizobium gouqiense SSA5.23
KEGG pathway agou00860
Organism: Affinirhizobium gouqiense SSA5.23
The steps and any description are KEGG's general ones. This genome's genes are matched to them by orthology.
Only part of this genome's gene assignments is listed here.
Class: Metabolism > Metabolism of cofactors and vitamins

Porphyrins are a group of chemical compounds with the backbone ring structure consisting of four linked pyrrole units. Metal complexes of porphyrins, as well as those of corrinoids with the one-carbon shorter ring structure, play important biological roles. They include iron-containing heme, magnesium-containing chlorophyll, nickel-containing coenzyme F430 and cobalt-containing cobamide (such as vitamin B12 coenzyme) as shown in this map.

## Reactions
Hydrogenobyrinate a,c diamide => Cob(II)yrinate a,c diamide. Hydrogenobyrinate a,c diamide + Cobalt ion + ATP + H2O <=> Cob(II)yrinate a,c diamide + Orthophosphate + ADP + H+ (R05227, EC 6.6.1.2). Catalysed by cobaltochelatase CobT: cobT (QTJ18_19775).
L-Glutamate => L-Glutamyl-tRNA(Glu). tRNA(Glu) + L-Glutamate + ATP <=> L-Glutamyl-tRNA(Glu) + Diphosphate + AMP (R05578, EC 6.1.1.17). Catalysed by glutamyl-tRNA synthetase: gltX (QTJ18_18530).
5-Aminolevulinate => Porphobilinogen. 2 5-Aminolevulinate <=> Porphobilinogen + 2 H2O (R00036, EC 4.2.1.24). Catalysed by porphobilinogen synthase: hemB (QTJ18_10415).
Glycine => 5-Aminolevulinate. Succinyl-CoA + Glycine <=> 5-Aminolevulinate + CoA + CO2 (R00830, EC 2.3.1.37). Catalysed by 5-aminolevulinate synthase: hemA (QTJ18_19930).
